# LOC107406622 targets

Organism: Ziziphus jujuba
Source: PlantRegMap
Method: promoter motif matches that lie in conserved elements or pass the FunTFBS conservation filter

Targets with a functional binding site (FunTFBS) (19):
LOC107418190, LOC107421395, LOC107429863, LOC107427663, LOC107419444, LOC107423531, LOC107415231, LOC107429292, LOC107419217, LOC107435026, LOC107407389, LOC107417652, LOC107433623, LOC107405028, LOC107419876, LOC107422409, LOC107418631, LOC107417013, LOC107428837

Targets with a motif in a conserved element (68):
LOC107404248, LOC107427284, LOC107426114, LOC107427919, LOC107419981, LOC107417717, LOC107415611, LOC107404098, LOC107415347, LOC107433345, LOC107415913, LOC107418131, LOC107432941, LOC107432292, LOC107417055, LOC107423923, LOC107431831, LOC107426206, LOC107405125, LOC107415098, LOC107430610, LOC107405410, LOC107430240, LOC107420009, LOC107424433,
LOC107418903, LOC107435267, LOC107432154, LOC107432485, LOC107430032, LOC107403926, LOC107429468, LOC107430182, LOC107422100, LOC107424989, LOC107432098, LOC107422953, LOC107429636, LOC107404484, LOC107419324, LOC107411379, LOC107411468, LOC107430443, LOC107411160, LOC107430171, LOC107406693, LOC107418994, LOC107435508, LOC107405515, LOC107415796,
LOC107420853, LOC107411109, LOC107414228, LOC107425122, LOC107412533, LOC107415852, LOC107431411, LOC107430655, LOC107422015, LOC107418747, LOC107406038, LOC107424487, LOC107422093, LOC107413748, LOC107421669, LOC107403899, LOC107418529, LOC107415954

Product: probable WRKY transcription factor 17
